Organism: Cyanidioschyzon merolae
Source: MapMan bin assignment (Mercator4 X4, Ensembl Plants 39)

Pyrophosphate-dependent (1):
CYME_CMH052C

MapMan bin: Cellular respiration > glycolysis > cytosolic glycolysis > phosphofructokinase activities
Identifier: 2.1.1.1
Parent bin: Cellular respiration > glycolysis > cytosolic glycolysis
Child terms with annotated genes: Cellular respiration > glycolysis > cytosolic glycolysis > phosphofructokinase activities > pyrophosphate-dependent phosphofructokinase (1)
